Pacsin1
Organism: Mus musculus (translated from human by orthology)
Evidence: text mining, prediction, high-throughput screens or automatic expansion of pathway diagrams; not curated as such by hand
Identifier: Q61644
Protein name: Protein kinase C and casein kinase substrate in neurons protein 1

Text-mined or predicted regulation:
Transcription factors without a cited paper, each regulates transcription of Pacsin1: Adnp, Bhlhe22, Nr2f1, Pbx2, Pknox1, Zkscan1 [ReMap, DoRothEA confidence D]; Cebpa, Ctcf, E2f1, Egr1, Fos, Hnf4a, Mitf, Stat1, Tfap2c [PAZAR, DoRothEA confidence D]; Ep300, Nanog [ENCODE-distal]; Znf263 [PAZAR, ReMap, DoRothEA confidence B]